# Cell cycle organisation > mitosis and meiosis > meiotic recombination > meiotic double strand break initiation > accessory protein (DFO)

Organism: Tarenaya hassleriana
Source: MapMan bin assignment (PLAZA 5.0)

Genes assigned to this bin (1):
- THA.LOC104800761

Identifier: 13.3.5.2.5
Parent bin: Cell cycle organisation > mitosis and meiosis > meiotic recombination > meiotic double strand break initiation
